# D-Amino acid metabolism - Citromicrobium sp. JL477
KEGG pathway cij00470
Organism: Citromicrobium sp. JL477 (Prokaryotes > Bacteria > Alphaproteobacteria > Citromicrobium)
The steps and any description are KEGG's general ones. This genome's genes are matched to them by orthology.
Only part of this genome's gene assignments is listed here.
Class: Metabolism > Metabolism of other amino acids

Reactions
* L-Alanine <=> D-Alanine (R00401, EC 5.1.1.1). Catalysed by alanine racemase: WG74_09545.
* D-Alanine => D-Alanyl-D-alanine. ATP + 2 D-Alanine <=> ADP + Orthophosphate + D-Alanyl-D-alanine (R01150, EC 6.3.2.4). Catalysed by D-alanine-D-alanine ligase: WG74_07640.
* D-Glutamate => UDP-N-acetylmuramoyl-L-alanyl-D-glutamate. ATP + UDP-N-acetylmuramoyl-L-alanine + D-Glutamate <=> ADP + Orthophosphate + UDP-N-acetylmuramoyl-L-alanyl-D-glutamate (R02783, EC 6.3.2.9). Catalysed by UDP-N-acetylmuramoylalanine--D-glutamate ligase: WG74_07610.
* L-Glutamate <=> D-Glutamate (R00260, EC 5.1.1.3). Catalysed by glutamate racemase: WG74_11635.
* LL-2,6-Diaminoheptanedioate <=> meso-2,6-Diaminoheptanedioate (R02735, EC 5.1.1.7). Catalysed by diaminopimelate epimerase: WG74_12490.
* meso-2,6-Diaminoheptanedioate => L-Lysine. meso-2,6-Diaminoheptanedioate <=> L-Lysine + CO2 (R00451, EC 4.1.1.20). Catalysed by diaminopimelate decarboxylase: WG74_07835.
